# Cell cycle organisation > mitosis and meiosis > metaphase to anaphase transition > Anaphase-Promoting Complex/Cyclosome (APC/C)-dependent ubiquitination > APC/C E3 ubiquitin protein ligase complex > arc lamp subcomplex > component APC8

Organism: Medicago truncatula
Source: MapMan bin assignment (PLAZA 5.0)

Genes assigned to this bin (2):
- Medtr1g103750
- Medtr8g021140

Identifier: 13.3.3.1.1.2.4
Parent bin: Cell cycle organisation > mitosis and meiosis > metaphase to anaphase transition > Anaphase-Promoting Complex/Cyclosome (APC/C)-dependent ubiquitination > APC/C E3 ubiquitin protein ligase complex > arc lamp subcomplex
